16bestgem Pythium ultimum: fatty acid elongation -- saturated
Organism: Globisporangium ultimum
4 reactions and 14 genes.

reaction | equation | compartment | EC | gene rule | PMID
2,3,4-saturated-fatty-acid-[acp] reductase | a trans-2-enoyl-[acyl-carrier protein] + NADH + H+ => a 2,3,4-saturated fatty acyl-[acp] + NAD+ | cytosol | - | (PYU1_T000479) or (PYU1_T012420) or (PYU1_T001480) or (PYU1_T012418) or (PYU1_T005891) | -
3-oxoacyl-[acyl-carrier protein] synthase | a 2,3,4-saturated fatty acyl-[acp] + a malonyl-[acp] + H+ => a 3-oxoacyl-[acp] + CO2 + a soluble [acyl-carrier protein] | cytosol | - | (PYU1_T004024) or (PYU1_T004796) or (PYU1_T013614) | -
(3R)-3-Hydroxyacyl-[acyl-carrier-protein]:NADP+ oxidoreductase | a 3-oxoacyl-[acp] + NADPH + H+ => a (3R)-3-hydroxyacyl-[acyl-carrier protein] + NADP+ | cytosol | - | (PYU1_T004847) or (PYU1_T004188) or (PYU1_T014891) or (PYU1_T002328 and PYU1_T004492 and PYU1_T008355) | -
2,3,4-saturated fatty acyl-[acp] dehydrogenase | NADPH + a trans-2-enoyl-[acyl-carrier protein] + H+ => a 2,3,4-saturated fatty acyl-[acp] + NADP+ | cytosol | - | PYU1_T005891 | -

Genes: PYU1_T004847, PYU1_T004188, PYU1_T014891, PYU1_T002328, PYU1_T004492, PYU1_T008355, PYU1_T004024, PYU1_T004796, PYU1_T013614, PYU1_T000479, PYU1_T012420, PYU1_T001480, PYU1_T012418, PYU1_T005891